Steroid biosynthesis - Aedes albopictus (Asian tiger mosquito)
KEGG pathway aalb00100
Organism: Aedes albopictus (Asian tiger mosquito) (Eukaryotes > Animals > Insects > Diptera)
The steps and any description are KEGG's general ones. This genome's genes are matched to them by orthology.
Class: Metabolism > Lipid metabolism

[Reactions]
Delta7-Avenasterol => 5-Dehydroavenasterol. Delta7-Avenasterol + 2 Ferrocytochrome b5 + Oxygen + 2 H+ <=> 5-Dehydroavenasterol + 2 Ferricytochrome b5 + 2 H2O (R07486, EC 1.14.19.20). Catalysed by Delta7-sterol 5-desaturase: 109427836, 109427959, 109428277, 109428319, 115266341.
Isofucosterol => beta-Sitosterol. Isofucosterol + NADPH + H+ <=> beta-Sitosterol + NADP+ (R07488, EC 1.3.1.-). Catalysed by Delta24-sterol reductase: 109431506.
Episterol => 5-Dehydroepisterol. Episterol + 2 Ferrocytochrome b5 + Oxygen + 2 H+ <=> 5-Dehydroepisterol + 2 Ferricytochrome b5 + 2 H2O (R07491, EC 1.14.19.20). Catalysed by Delta7-sterol 5-desaturase: 109427836, 109427959, 109428277, 109428319, 115266341.
24-Methylenecholesterol => Campesterol. 24-Methylenecholesterol + NADPH + H+ <=> Campesterol + NADP+ (R07493, EC 1.3.1.-). Catalysed by Delta24-sterol reductase: 109431506.
4,4-Dimethyl-5alpha-cholesta-8,14,24-trien-3beta-ol => 14-Demethyllanosterol. 14-Demethyllanosterol + NADP+ <=> 4,4-Dimethyl-5alpha-cholesta-8,14,24-trien-3beta-ol + NADPH + H+ (R05639, EC 1.3.1.70). Catalysed by Delta14-sterol reductase (lamin-B receptor): 109401131, LBR (109422686).
Zymosterol <=> 5alpha-Cholest-8-en-3beta-ol. Zymosterol + NADPH + H+ <=> 5alpha-Cholest-8-en-3beta-ol + NADP+ (R07498, EC 1.3.1.72). Catalysed by Delta24-sterol reductase: 109431506.
Lathosterol => 7-Dehydrocholesterol. Lathosterol + 2 Ferrocytochrome b5 + Oxygen + 2 H+ <=> 7-Dehydrocholesterol + 2 Ferricytochrome b5 + 2 H2O (R07215, EC 1.14.19.20). Catalysed by Delta7-sterol 5-desaturase: 109427836, 109427959, 109428277, 109428319, 115266341.
Episterol => 5,7,24(28)-Ergostatrienol. Episterol + 2 Ferrocytochrome b5 + Oxygen + 2 H+ <=> 5,7,24(28)-Ergostatrienol + 2 Ferricytochrome b5 + 2 H2O (R07505). Catalysed by Delta7-sterol 5-desaturase: 109427836, 109427959, 109428277, 109428319, 115266341.
24-Methylenecholesterol => 24-epi-Campesterol. 24-Methylenecholesterol + NADPH + H+ <=> 24-epi-Campesterol + NADP+ (R11096, EC 1.3.1.-). Catalysed by Delta24-sterol reductase: 109431506.
Lanosterol <=> 24,25-Dihydrolanosterol. Lanosterol + NADPH + H+ <=> 24,25-Dihydrolanosterol + NADP+ (R03689, EC 1.3.1.72). Catalysed by Delta24-sterol reductase: 109431506.
14-Demethyllanosterol <=> 4,4-Dimethyl-5alpha-cholesta-8-en-3beta-ol. 14-Demethyllanosterol + NADPH + H+ <=> 4,4-Dimethyl-5alpha-cholesta-8-en-3beta-ol + NADP+ (R07499, EC 1.3.1.72). Catalysed by Delta24-sterol reductase: 109431506.
7-Dehydrodesmosterol <=> 7-Dehydrocholesterol. 7-Dehydrodesmosterol + NADPH + H+ <=> 7-Dehydrocholesterol + NADP+ (R07507, EC 1.3.1.72). Catalysed by Delta24-sterol reductase: 109431506.
Lathosterol <=> 5alpha-Cholesta-7,24-dien-3beta-ol. Lathosterol + NADP+ <=> 5alpha-Cholesta-7,24-dien-3beta-ol + NADPH + H+ (R05703, EC 1.3.1.72). Catalysed by Delta24-sterol reductase: 109431506.
Cholesterol <=> Desmosterol. Cholesterol + NADP+ <=> Desmosterol + H+ + NADPH (R01457, EC 1.3.1.72). Catalysed by Delta24-sterol reductase: 109431506.
Cholesterol <=> Cholesterol ester. Acyl-CoA + Cholesterol <=> CoA + Cholesterol ester (R01461, EC 2.3.1.26). Catalysed by sterol O-acyltransferase: 109414895.
Cholesterol ester => Cholesterol. Cholesterol ester + H2O <=> Cholesterol + Fatty acid (R01462, EC 3.1.1.13). Catalysed by lysosomal acid lipase/cholesteryl ester hydrolase: 109398444, 109406215, 109407146, 109412830, 109412833, 109412883, 109417136, 109425939, 115258804, 115262827.

[Compounds on the reference map, across all species]
Cholesterol; trans,trans-Farnesyl diphosphate; Squalene; (S)-2,3-Epoxysqualene; 7-Dehydrocholesterol; Lathosterol; Calcidiol; Calcitriol; Ergosterol; Lanosterol; beta-Sitosterol; Campesterol; Desmosterol; Cycloartenol; Obtusifoliol; Cycloeucalenol; Cholesterol ester; Presqualene diphosphate; 5alpha-Cholest-8-en-3beta-ol; Fecosterol; 4alpha-Methylzymosterol; 7-Dehydrodesmosterol; 14-Demethyllanosterol; 24,25-Dihydrolanosterol; Zymosterol; 5alpha-Cholesta-7,24-dien-3beta-ol; Ergosta-5,7,22,24(28)-tetraen-3beta-ol; Vitamin D2; Stigmasterol; Vitamin D3; Secalciferol; Brassicasterol; Isofucosterol; 24-Methylidenecycloartanol; 4,4-Dimethyl-5alpha-cholesta-8,14,24-trien-3beta-ol; 4alpha-Methyl-5alpha-ergosta-8,14,24(28)-trien-3beta-ol; 24-Methylenelophenol; 24-Ethylidenelophenol; 4alpha-Methylfecosterol; Episterol; 5-Dehydroepisterol; 24-Methylenecholesterol; Delta7-Avenasterol; 5-Dehydroavenasterol; 4alpha-Methylzymosterol-4-carboxylate; 3-Keto-4-methylzymosterol; 4,4-Dimethyl-5alpha-cholesta-8-en-3beta-ol; Calcitetrol; 24-epi-Campesterol; 4alpha-Carboxy-5alpha-cholesta-8,24-dien-3beta-ol; 3beta-Hydroxy-4beta,14alpha-dimethyl-9beta,19-cyclo-5alpha-ergost-24(24(1))-en-4alpha-carboxylate; 3beta-Hydroxyergosta-7,24(24(1))-dien-4alpha-carboxylate; 4alpha-Carboxy-stigmasta-7,24(24(1))-dien-3beta-ol; Cycloeucalenone; Episterone; Avenastenone; Zymosterone

[Related pathways]
Terpenoid backbone biosynthesis
